Pathway: Tyrosine metabolism - Nodularia sphaerocarpa
KEGG pathway nsph00350
Organism: Nodularia sphaerocarpa (Prokaryotes > Bacteria > Cyanobacteriota > Nodularia)
The steps and any description are KEGG's general ones. This genome's genes are matched to them by orthology.
Class: Metabolism > Amino acid metabolism

[Reactions]
L-Tyrosine <=> 3-(4-Hydroxyphenyl)pyruvate. L-Tyrosine + 2-Oxoglutarate <=> 3-(4-Hydroxyphenyl)pyruvate + L-Glutamate (R00734, EC 2.6.1.1, 2.6.1.9). Catalysed by aspartate aminotransferase: BDGGKGIB_00272; histidinol-phosphate aminotransferase: hisC_1 (BDGGKGIB_01450), hisC_2 (BDGGKGIB_04254).
3-(4-Hydroxyphenyl)pyruvate => Homogentisate. 3-(4-Hydroxyphenyl)pyruvate + Oxygen <=> Homogentisate + CO2 (R02521, EC 1.13.11.27). Catalysed by 4-hydroxyphenylpyruvate dioxygenase: hpd (BDGGKGIB_00054).
3-(4-Hydroxyphenyl)pyruvate <=> 2-Hydroxy-3-(4-hydroxyphenyl)propenoate (R03342, EC 5.3.2.1). Catalysed by phenylpyruvate tautomerase: BDGGKGIB_03574.
Succinate semialdehyde => Succinate. Succinate semialdehyde + NAD+ + H2O <=> Succinate + NADH + H+ (R00713, EC 1.2.1.16). Catalysed by succinate-semialdehyde dehydrogenase / glutarate-semialdehyde dehydrogenase: gabD1 (BDGGKGIB_01204).
Succinate semialdehyde => Succinate. Succinate semialdehyde + NADP+ + H2O <=> Succinate + NADPH + H+ (R00714, EC 1.2.1.16, 1.2.1.79). Catalysed by succinate-semialdehyde dehydrogenase / glutarate-semialdehyde dehydrogenase: gabD1.
3,4-Dihydroxyphenylethyleneglycol <=> 3,4-Dihydroxymandelaldehyde. 3,4-Dihydroxyphenylethyleneglycol + NAD+ <=> 3,4-Dihydroxymandelaldehyde + NADH + H+ (R04880, EC 1.1.1.1). Catalysed by S-(hydroxymethyl)glutathione dehydrogenase / alcohol dehydrogenase: flhA (BDGGKGIB_02947).
